Organism: Maritalea myrionectae HL2708#5, genome GCF_003433515.1 (Alphaproteobacteria); 22 of 26 orthologous groups of one pathway present.

- AlaS, Alanyl-tRNA synthetase (COG0013; EC 6.1.1.7): MXMO3_RS07770 (WP_117395487.1, 884 aa)
  tRNA(Ala) + L-alanine + ATP = L-alanyl-tRNA(Ala) + AMP + diphosphate
- ArgS, Arginyl-tRNA synthetase (COG0018; EC 6.1.1.19): MXMO3_RS10850 (WP_117395878.1, 584 aa)
  tRNA(Arg) + L-arginine + ATP = L-arginyl-tRNA(Arg) + AMP + diphosphate
- AspS, Aspartyl-tRNA synthetase (COG0173; EC 6.1.1.12): MXMO3_RS09720 (WP_117395753.1, 590 aa)
  tRNA(Asp) + L-aspartate + ATP = L-aspartyl-tRNA(Asp) + AMP + diphosphate
- CysS, Cysteinyl-tRNA synthetase (COG0215; EC 6.1.1.16): MXMO3_RS12470 (WP_117396810.1, 480 aa)
  tRNA(Cys) + L-cysteine + ATP = L-cysteinyl-tRNA(Cys) + AMP + diphosphate
- GatA, Asp-tRNAAsn/Glu-tRNAGln amidotransferase A subunit or related amidase (COG0154; EC 6.3.5.7): MXMO3_RS03850 (WP_117395000.1, 461 aa), MXMO3_RS09585 (WP_117395733.1, 494 aa)
  L-glutamyl-tRNA(Gln) + L-glutamine + ATP + H2O = L-glutaminyl-tRNA(Gln) + L-glutamate + ADP + phosphate + H(+)
- GatB, Asp-tRNAAsn/Glu-tRNAGln amidotransferase B subunit (COG0064): MXMO3_RS09620 (WP_027835181.1, 493 aa)
- GatC, Asp-tRNAAsn/Glu-tRNAGln amidotransferase C subunit (COG0721): MXMO3_RS09580 (WP_027835173.1, 95 aa)
- GlyS, Glycyl-tRNA synthetase beta subunit (COG0751; EC 6.1.1.14): MXMO3_RS13400 (WP_117396828.1, 697 aa)
  tRNA(Gly) + glycine + ATP = glycyl-tRNA(Gly) + AMP + diphosphate
- GlyQ, Glycyl-tRNA synthetase alpha subunit (COG0752; EC 6.1.1.14): MXMO3_RS13420 (WP_117396829.1, 308 aa)
  tRNA(Gly) + glycine + ATP = glycyl-tRNA(Gly) + AMP + diphosphate
- HisS, Histidyl-tRNA synthetase (COG0124; EC 6.1.1.21): MXMO3_RS13930 (WP_117396840.1, 494 aa)
  tRNA(His) + L-histidine + ATP = L-histidyl-tRNA(His) + AMP + diphosphate + H(+)
- IleS, Isoleucyl-tRNA synthetase (COG0060; EC 6.1.1.5): MXMO3_RS13845 (WP_117396839.1, 983 aa)
  tRNA(Ile) + L-isoleucine + ATP = L-isoleucyl-tRNA(Ile) + AMP + diphosphate
- LeuS, Leucyl-tRNA synthetase (COG0495; EC 6.1.1.4): MXMO3_RS01495 (WP_117394716.1, 872 aa)
  tRNA(Leu) + L-leucine + ATP = L-leucyl-tRNA(Leu) + AMP + diphosphate
- LysS, Lysyl-tRNA synthetase (class I) (COG1384; EC 6.1.1.6): MXMO3_RS14505 (WP_117396331.1, 536 aa)
  tRNA(Lys) + L-lysine + ATP = L-lysyl-tRNA(Lys) + AMP + diphosphate
- MetG, Methionyl-tRNA synthetase (COG0143; EC 6.1.1.10): MXMO3_RS10485 (WP_117395831.1, 516 aa)
  tRNA(Met) + L-methionine + ATP = L-methionyl-tRNA(Met) + AMP + diphosphate
- PheS, Phenylalanyl-tRNA synthetase alpha subunit (COG0016; EC 6.1.1.20): MXMO3_RS16570 (WP_027834227.1, 367 aa)
  tRNA(Phe) + L-phenylalanine + ATP = L-phenylalanyl-tRNA(Phe) + AMP + diphosphate + H(+)
- PheT, Phenylalanyl-tRNA synthetase beta subunit (COG0072; EC 6.1.1.20): MXMO3_RS16560 (WP_117396608.1, 808 aa)
  tRNA(Phe) + L-phenylalanine + ATP = L-phenylalanyl-tRNA(Phe) + AMP + diphosphate + H(+)
- ProS, Prolyl-tRNA synthetase (COG0442; EC 6.1.1.15): MXMO3_RS10140 (WP_117395789.1, 449 aa)
  tRNA(Pro) + L-proline + ATP = L-prolyl-tRNA(Pro) + AMP + diphosphate
- SerS, Seryl-tRNA synthetase (COG0172; EC 6.1.1.11): MXMO3_RS10810 (WP_117395873.1, 425 aa)
  (1) tRNA(Ser) + L-serine + ATP = L-seryl-tRNA(Ser) + AMP + diphosphate + H(+). (2) tRNA(Sec) + L-serine + ATP = L-seryl-tRNA(Sec) + AMP + diphosphate + H(+)
- TrpS, Tryptophanyl-tRNA synthetase (COG0180; EC 6.1.1.2): MXMO3_RS01080 (WP_027835759.1, 345 aa)
  tRNA(Trp) + L-tryptophan + ATP = L-tryptophyl-tRNA(Trp) + AMP + diphosphate + H(+)
- TyrS, Tyrosyl-tRNA synthetase (COG0162; EC 6.1.1.1): MXMO3_RS09880 (WP_027835223.1, 417 aa)
  tRNA(Tyr) + L-tyrosine + ATP = L-tyrosyl-tRNA(Tyr) + AMP + diphosphate + H(+)
- ThrS, Threonyl-tRNA synthetase (COG0441; EC 6.1.1.3): MXMO3_RS08165 (WP_117396759.1, 652 aa)
  tRNA(Thr) + L-threonine + ATP = L-threonyl-tRNA(Thr) + AMP + diphosphate + H(+)
- ValS, Valyl-tRNA synthetase (COG0525; EC 6.1.1.9): MXMO3_RS10880 (WP_117396791.1, 885 aa)
  tRNA(Val) + L-valine + ATP = L-valyl-tRNA(Val) + AMP + diphosphate
Not found in this genome: AsnS (COG0017), GRS1 (COG0423), LysU (COG1190), SepRS (COG2024)

Pathway or system: Aminoacyl-tRNA synthetases.
